UMP biosynthesis via salvage pathway in Metapseudomonas lalkuanensis

Class: Pyrimidine metabolism. Proteins placed by automatic annotation (unreviewed entries).

Sub-pathway: UMP from uracil
Step 1 of 1: uracil phosphoribosyltransferase (EC 2.4.2.9). Genes: upp (FXN65_23185, A0A5J6QQQ0)
  UMP + diphosphate = 5-phospho-alpha-D-ribose 1-diphosphate + uracil [RHEA:13017]
